Folate biosynthesis in endosymbiont of unidentified scaly snail isolate Monju

Genome GCF_000801295.1 (Gammaproteobacteria); 7 of 9 orthologous groups present.

- FolE2, GTP cyclohydrolase II (COG1469; EC 3.5.4.16): EBS_RS08420 (WP_043108230.1, 275 aa)
  GTP + H2O = 7,8-dihydroneopterin 3'-triphosphate + formate + H(+)
- NIF3, GTP cyclohydrolase II (COG0327; EC 3.5.4.16): EBS_RS11430 (WP_043108801.1, 246 aa)
  GTP + H2O = 7,8-dihydroneopterin 3'-triphosphate + formate + H(+)
- FolB, Dihydroneopterin aldolase (COG1539; EC 4.1.2.25): EBS_RS02770 (WP_043107202.1, 118 aa)
  7,8-dihydroneopterin = 6-hydroxymethyl-7,8-dihydropterin + glycolaldehyde
- FolK, 7,8-dihydro-6-hydroxymethylpterin-pyrophosphokinase (COG0801; EC 2.7.6.3): EBS_RS02775 (WP_043107204.1, 163 aa), EBS_RS07495 (WP_043108053.1, 160 aa)
  6-hydroxymethyl-7,8-dihydropterin + ATP = (7,8-dihydropterin-6-yl)methyl diphosphate + AMP + H(+)
- FolP, Dihydropteroate synthase (COG0294; EC 2.5.1.15): EBS_RS07850 (WP_052199412.1, 279 aa)
  (7,8-dihydropterin-6-yl)methyl diphosphate + 4-aminobenzoate = 7,8-dihydropteroate + diphosphate
- FolC, Folylpolyglutamate synthase/Dihydrofolate synthase (COG0285; EC 6.3.2.12;EC 6.3.2.17): EBS_RS06360 (WP_043107844.1, 424 aa)
  7,8-dihydropteroate + L-glutamate + ATP = 7,8-dihydrofolate + ADP + phosphate + H(+); (6S)-5,6,7,8-tetrahydrofolyl-(gamma-L-Glu)(n) + L-glutamate + ATP = (6S)-5,6,7,8-tetrahydrofolyl-(gamma-L-Glu)(n+1) + ADP + phosphate + H(+)
- FolA, Dihydrofolate reductase (COG0262; EC 1.5.1.3): EBS_RS11290 (WP_043108765.1, 168 aa)
  (6S)-5,6,7,8-tetrahydrofolate + NADP(+) = 7,8-dihydrofolate + NADPH + H(+)
Not found in this genome: FolE (COG0302), PhoA (COG1785)
